Fatty acid biosynthesis in unclassified Lachnospiraceae (metagenomic species pangenome msp_0292)
Subsystem of Gut microbiome atlas model msp_0292, a genome-scale metabolic model of unclassified Lachnospiraceae (metagenomic species pangenome msp_0292). It holds 31 reactions.
The model file names no subsystems; reactions are grouped by the subsystem or pathway that their identifiers have in BiGG, VMH, KEGG or MetaCyc, so a group may be only a fragment of its pathway.

- ATP + Acetyl-CoA + H2CO3 <=> ADP + Phosphate + H+ + Malonyl-CoA in the cytosol. Acetyl-CoA:carbon-dioxide ligase (ADP-forming) (EC 6.4.1.2), no gene assigned.
- Malonyl-CoA + ACP <=> CoA + Malonyl-acyl-carrierprotein- in the cytosol. malonyl-ACP:[acyl-carrier-protein] transferase (EC 2.3.1.0, 2.3.1.39, 2.3.1.85, 2.3.1.86), no gene assigned.
- H+ + Octanoyl-ACP + Malonyl-acyl-carrierprotein- => CO2 + 3-oxodecanoyl-acp + ACP in the cytosol. Octanoyl-[acyl-carrier protein]:malonyl-[acyl-carrier-protein] (EC 2.3.1.41, 2.3.1.85, 2.3.1.86, 2.3.1.179, 2.3.1.180), no gene assigned.
- NADPH + H+ + 3-oxodecanoyl-acp => NADP + (R)-3-Hydroxydecanoyl-[acyl-carrier protein] in the cytosol. (3R)-3-Hydroxydecanoyl-[acyl-carrier-protein]:NADP+ oxidoreductase (EC 1.1.1.100, 2.3.1.85, 2.3.1.86), no gene assigned.
- H+ + Myristoyl-ACP + Malonyl-acyl-carrierprotein- => CO2 + 3-oxohexadecanoyl-acp + ACP in the cytosol. Tetradecanoyl-[acyl-carrier protein]:malonyl-[acyl-carrier-protein] (EC 2.3.1.41, 2.3.1.85, 2.3.1.86, 2.3.1.179, 2.3.1.180), no gene assigned.
- NADPH + H+ + 3-oxohexadecanoyl-acp => NADP + R-3-hydroxypalmitoyl-acyl-carrierprotein- in the cytosol. (3R)-3-Hydroxypalmitoyl-[acyl-carrier-protein]:NADP+ oxidoreductase (EC 1.1.1.100, 2.3.1.85, 2.3.1.86), no gene assigned.
- H+ + Dodecanoyl-ACP + Malonyl-acyl-carrierprotein- => CO2 + 3-oxotetradecanoyl-acp + ACP in the cytosol. dodecanoyl-[acyl-carrier-protein]:malonyl-[acyl-carrier-protein] (EC 2.3.1.41, 2.3.1.85, 2.3.1.86, 2.3.1.179, 2.3.1.180), no gene assigned.
- NADPH + H+ + 3-oxotetradecanoyl-acp => NADP + HMA in the cytosol. (3R)-3-Hydroxytetradecanoyl-[acyl-carrier-protein]:NADP+ (EC 1.1.1.100, 2.3.1.85, 2.3.1.86), no gene assigned.
- H+ + Butyryl-ACP + Malonyl-acyl-carrierprotein- => CO2 + 3-Oxohexanoyl-[acp] + ACP in the cytosol. butyryl-[acyl-carrier protein]:malonyl-[acyl-carrier-protein] (EC 2.3.1.41, 2.3.1.85, 2.3.1.86, 2.3.1.179, 2.3.1.180), no gene assigned.
- NADPH + H+ + 3-Oxohexanoyl-[acp] => NADP + D-3-Hydroxyhexanoyl-[acp] in the cytosol. (3R)-3-Hydroxyhexanoyl-[acyl-carrier-protein]:NADP+ oxidoreductase (EC 1.1.1.100, 2.3.1.85, 2.3.1.86), no gene assigned.
- H+ + Malonyl-acyl-carrierprotein- + Acetyl-ACP => CO2 + Acetoacetyl-ACP + ACP in the cytosol. Acyl-[acyl-carrier-protein]:malonyl-[acyl-carrier-protein] (EC 2.3.1.41, 2.3.1.85, 2.3.1.86, 2.3.1.179, 2.3.1.180), no gene assigned.
- NADP + (R)-3-Hydroxybutanoyl-[acyl-carrier protein] <=> NADPH + H+ + Acetoacetyl-ACP in the cytosol. (3R)-3-Hydroxybutanoyl-[acyl-carrier protein]:NADP+ oxidoreductase (EC 1.1.1.100, 2.3.1.85, 2.3.1.86), no gene assigned.
- H+ + Decanoyl-ACP + Malonyl-acyl-carrierprotein- => CO2 + 3-oxododecanoyl-acp + ACP in the cytosol. Decanoyl-[acyl-carrier protein]:malonyl-[acyl-carrier-protein] (EC 2.3.1.41, 2.3.1.85, 2.3.1.86, 2.3.1.179, 2.3.1.180), no gene assigned.
- NADPH + H+ + 3-oxododecanoyl-acp => NADP + D-3-Hydroxydodecanoyl-[acp] in the cytosol. (3R)-3-Hydroxydodecanoyl-[acyl-carrier-protein]:NADP+ oxidoreductase (EC 1.1.1.100, 2.3.1.85, 2.3.1.86), no gene assigned.
- H+ + Hexanoyl-ACP + Malonyl-acyl-carrierprotein- => CO2 + 3-oxooctanoyl-acp + ACP in the cytosol. hexanoyl-[acyl-carrier protein]:malonyl-[acyl-carrier-protein] (EC 2.3.1.41, 2.3.1.85, 2.3.1.86, 2.3.1.179, 2.3.1.180), no gene assigned.
- NADPH + H+ + 3-oxooctanoyl-acp => NADP + (R)-3-Hydroxyoctanoyl-[acyl-carrier protein] in the cytosol. (3R)-3-Hydroxyoctanoyl-[acyl-carrier-protein]:NADP+ oxidoreductase (EC 1.1.1.100, 2.3.1.85, 2.3.1.86), no gene assigned.
- NADH + H+ + But-2-enoyl-[acyl-carrier protein] => NAD + Butyryl-ACP in the cytosol. Butyryl-[acyl-carrier protein]:malonyl-CoA (EC 1.3.1.9, 2.3.1.86), no gene assigned.
- NADH + H+ + (2E)-Tetradecenoyl-[acp] => NAD + Myristoyl-ACP in the cytosol. Tetradecanoyl-[acyl-carrier protein]:malonyl-CoA (EC 1.3.1.9, 2.3.1.86), no gene assigned.
- H2O + Myristoyl-ACP => H+ + Myristic acid + ACP in the cytosol. fatty-acyl-ACP hydrolase (EC 3.1.2.14), no gene assigned.
- NADH + H+ + (2E)-Dodecenoyl-[acp] => NAD + Dodecanoyl-ACP in the cytosol. Dodecanoyl-[acyl-carrier protein]:malonyl-CoA (EC 1.3.1.9, 2.3.1.86), no gene assigned.
- H2O + Dodecanoyl-ACP => H+ + ddca + ACP in the cytosol. Dodecanoyl-[acyl-carrier-protein] hydrolase (EC 3.1.2.21, 3.1.2.14), no gene assigned.
- NADH + H+ + (2E)-Octenoyl-[acp] => NAD + Octanoyl-ACP in the cytosol. Octanoyl-[acyl-carrier protein]:malonyl-CoA (EC 1.3.1.9, 2.3.1.86), no gene assigned.
- H2O + Octanoyl-ACP => H+ + octanoate + ACP in the cytosol. fatty-acyl-ACP hydrolase (EC 3.1.2.14, 3.1.2.-), no gene assigned.
- NADH + H+ + (2E)-Hexenoyl-[acp] => NAD + Hexanoyl-ACP in the cytosol. Hexanoyl-[acyl-carrier protein]:malonyl-CoA (EC 1.3.1.9, 2.3.1.86), no gene assigned.
- NADH + H+ + (2E)-Decenoyl-[acp] => NAD + Decanoyl-ACP in the cytosol. Decanoyl-[acyl-carrier protein]:malonyl-CoA (EC 1.3.1.9, 2.3.1.86), no gene assigned.
- H2O + Decanoyl-ACP => H+ + Decanoate + ACP in the cytosol. fatty-acyl-ACP hydrolase (EC 3.1.2.14, 3.1.2.-), no gene assigned.
- NADH + H+ + (2E)-Hexadecenoyl-[acp] => NAD + hexadecanoyl-acp in the cytosol. Hexadecanoyl-[acyl-carrier protein]:malonyl-CoA (EC 1.3.1.9, 2.3.1.86), no gene assigned.
- H2O + hexadecanoyl-acp => H+ + Palmitate + ACP in the cytosol. Oleoyl-[acyl-carrier-protein] hydrolase (EC 2.3.1.85, 3.1.2.14), no gene assigned.
- NADPH + H+ + 3-Oxostearoyl-[acp] => NADP + 3-Hydroxystearoyl-[acp] in the cytosol. 3oxoacyl-acp reductase (c18:0) (EC 1.1.1.100), no gene assigned.
- NADH + H+ + (2E)-Octadecenoyl-[acp] => NAD + Stearoyl-[acyl-carrier protein] in the cytosol. rxn07579 (EC 1.3.1.-), no gene assigned.
- H2O + Octadecanoyl-ACP => H+ + ocdca + ACP in the cytosol. fatty-acyl-ACP hydrolase (EC 3.1.2.14), no gene assigned.